Organism: Ewingella americana ATCC 33852. Proteins placed by automatic annotation (unreviewed entries).

Sub-pathway: L-asparagine from L-aspartate (ammonia route)
Step 1 of 1: aspartate--ammonia ligase (EC 6.3.1.1). Genes: asnA (GEAM_3673, A0A085G4Q6)
  L-aspartate + NH4(+) + ATP = L-asparagine + AMP + diphosphate + H(+) [RHEA:11372]

Pathway: L-asparagine biosynthesis (amino-acid biosynthesis) in Ewingella americana ATCC 33852.
